# Cell cycle organisation > mitosis and meiosis > meiotic recombination > meiotic exit > meiotic exit regulator (MS5/TDM1)

Organism: Fragaria vesca
Source: MapMan bin assignment (PLAZA 5.0)

Genes assigned to this bin (2):
- FvH4_3g10260
- FvH4_1g11500

Identifier: 13.3.5.6.1
Parent bin: Cell cycle organisation > mitosis and meiosis > meiotic recombination > meiotic exit
